A KEGG organism pathway
Organism: Breviolum minutum Mf 1.05b.01 (Symbiodinium minutum Mf 1.05b.01) (Eukaryotes > Eukaryota > Sar > Alveolata)
Genes are placed on KEGG's reference pathway by orthology. The organism may not use every step.

[Reactions]
5-Amino-6-(1-D-ribitylamino)uracil + L-3,4-Dihydroxybutan-2-one 4-phosphate => 6,7-Dimethyl-8-(D-ribityl)lumazine. 5-Amino-6-(1-D-ribitylamino)uracil + L-3,4-Dihydroxybutan-2-one 4-phosphate <=> 6,7-Dimethyl-8-(D-ribityl)lumazine + 2 H2O + Orthophosphate (R04457, EC 2.5.1.78). Catalysed by 6,7-dimethyl-8-ribityllumazine synthase: symbB.v1.2.009343.t1 (v1.2.009343.t1).
FMN => FAD. ATP + FMN <=> Diphosphate + FAD (R00161, EC 2.7.7.2). Catalysed by FAD synthetase: symbB.v1.2.002625.t1 (v1.2.002625.t1).
FMN => Riboflavin. FMN + H2O <=> Riboflavin + Orthophosphate (R00548, EC 3.1.3.2). Catalysed by tartrate-resistant acid phosphatase type 5: symbB.v1.2.027615.t1 (v1.2.027615.t1), symbB.v1.2.022085.t1 (v1.2.022085.t1), symbB.v1.2.028933.t1 (v1.2.028933.t1), symbB.v1.2.038657.t1 (v1.2.038657.t1), symbB.v1.2.010988.t1 (v1.2.010988.t1), symbB.v1.2.007373.t1 (v1.2.007373.t1), symbB.v1.2.018909.t1 (v1.2.018909.t1), symbB.v1.2.037767.t1 (v1.2.037767.t1); lysosomal acid phosphatase: symbB.v1.2.028019.t1 (v1.2.028019.t1).
Dimethylallyl diphosphate => Dimethylallyl phosphate. Dimethylallyl diphosphate + H2O <=> Dimethylallyl phosphate + Orthophosphate (R12896, EC 3.6.1.-). Catalysed by ADP-ribose diphosphatase: symbB.v1.2.025116.t1 (v1.2.025116.t1).

The pathway described above: Riboflavin metabolism - Breviolum minutum Mf 1.05b.01 (Symbiodinium minutum Mf 1.05b.01)
KEGG pathway smin00740
Class: Metabolism > Metabolism of cofactors and vitamins
